Threonine and Lysine Metabolism in Acholeplasma hippikon ATCC 29725
Subsystem of EMBL GEMs Acholeplasma hippikon ATCC 29725, a genome-scale metabolic model of Acholeplasma hippikon ATCC 29725. It holds 5 reactions and 3 genes.
The model file names no subsystems; reactions are grouped by the subsystem or pathway that their identifiers have in BiGG, VMH, KEGG or MetaCyc, so a group may be only a fragment of its pathway.

1. L-allo-threonine dehydrogenase (ATHRDHr), EC 1.1.1.381
   L-Allo-threonine + NADP+ ⇌ L-2-Amino-3-oxobutanoate + H+ + NADPH  (cytosol)
   Genes: WP_084145187.1

2. Lysine decarboxylase (LYSDC), EC 4.1.1.18
   H+ + L-Lysine → 1,5-Diaminopentane + CO2  (cytosol)
   Genes: WP_035370073.1

3. Succinyl-diaminopimelate desuccinylase (SDPDS), EC 3.5.1.18
   H2O + N-Succinyl-LL-2,6-diaminoheptanedioate → LL-2,6-Diaminoheptanedioate + Succinate  (cytosol)
   Genes: WP_084145222.1

4. Succinyldiaminopimelate transaminase (SDPTA), EC 2.6.1.17
   2-Oxoglutarate + N-Succinyl-LL-2,6-diaminoheptanedioate ⇌ L-Glutamate + N-Succinyl-2-L-amino-6-oxoheptanedioate  (cytosol)

5. Tetrahydrodipicolinate succinylase (THDPS), EC 2.3.1.117
   H2O + Succinyl-CoA + 2,3,4,5-Tetrahydrodipicolinate → CoA + N-Succinyl-2-L-amino-6-oxoheptanedioate  (cytosol)

Genes: WP_084145187.1, WP_035370073.1, WP_084145222.1